# Predicted complex ANXA6-C12orf75-CCNY-CCNYL1 and others
Organism: Homo sapiens
Complex Portal accession: CPX-12960

Components:
VPS37C (Vacuolar protein sorting-associated protein 37C, UniProt A5D8V6)
HRAS (GTPase HRas, UniProt P01112)
ANXA6 (Annexin A6, UniProt P08133)
HOXB5 (Homeobox protein Hox-B5, UniProt P09067)
RRAS (Ras-related protein R-Ras, UniProt P10301)
GAP43 (Neuromodulin, UniProt P17677)
GNAZ (Guanine nucleotide-binding protein G(z) subunit alpha, UniProt P19086)
CXCL6 (C-X-C motif chemokine 6, UniProt P80162)
EFR3A (Protein EFR3 homolog A, UniProt Q14156)
ERICH5 (Glutamate-rich protein 5, UniProt Q6P6B1)
GJB7 (Gap junction beta-7 protein, UniProt Q6PEY0)
GPRIN1 (G protein-regulated inducer of neurite outgrowth 1, UniProt Q7Z2K8)
ZDHHC23 (Palmitoyltransferase ZDHHC23, UniProt Q8IYP9)
SLC25A41 (Mitochondrial carrier protein SCaMC-3L, UniProt Q8N5S1)
CCNYL1 (Cyclin-Y-like protein 1, UniProt Q8N7R7)
CCNY (Cyclin-Y, UniProt Q8ND76)
SVIP (Small VCP/p97-interacting protein, UniProt Q8NHG7)
C12orf75 (Overexpressed in colon carcinoma 1 protein, UniProt Q8TAD7)
UBTD2 (Ubiquitin domain-containing protein 2, UniProt Q8WUN7)
PAG1 (Phosphoprotein associated with glycosphingolipid-enriched microdomains 1, UniProt Q9NWQ8)
PROCR (Endothelial protein C receptor, UniProt Q9UNN8)
EFR3B (Protein EFR3 homolog B, UniProt Q9Y2G0)

hu.MAP: huMAP3_12303.1
Evidence: machine learning method evidence used in automatic assertion (ECO:0008004)